Clade-specific metabolism > Brassicaceae > glucosinolate biosynthesis > methylthioalkylmalate isomerase heterodimer
Physcomitrium patens, MapMan bin assignment (PLAZA 5.0)

Identifier: 30.1.1.3
Parent bin: Clade-specific metabolism > Brassicaceae > glucosinolate biosynthesis
Child terms with annotated genes: Clade-specific metabolism > Brassicaceae > glucosinolate biosynthesis > methylthioalkylmalate isomerase heterodimer > large subunit (1); Clade-specific metabolism > Brassicaceae > glucosinolate biosynthesis > methylthioalkylmalate isomerase heterodimer > small subunit (2)

Clade-specific metabolism > Brassicaceae > glucosinolate biosynthesis > methylthioalkylmalate isomerase heterodimer > large subunit (1):
LOC112281814

Clade-specific metabolism > Brassicaceae > glucosinolate biosynthesis > methylthioalkylmalate isomerase heterodimer > small subunit (2):
- LOC112287860 (3-isopropylmalate dehydratase small subunit 1)
- LOC112291731 (3-isopropylmalate dehydratase small subunit 1)
